GMP biosynthesis in Aurantimonas endophytica

Class: Purine metabolism. Proteins placed by automatic annotation (unreviewed entries).

Sub-pathway: GMP from XMP (L-Gln route)
Step 1 of 1: GMP synthase (glutamine-hydrolyzing) (EC 6.3.5.2). Genes: guaA (GGR03_003851, A0A7W6HGU5)
  XMP + L-glutamine + ATP + H2O = GMP + L-glutamate + AMP + diphosphate + 2 H(+) [RHEA:11680]
